valencene and 7-epi-α-selinene biosynthesis

Organism: Oryza sativa japonica
Source: OryzaCyc PMN 17 (computationally predicted pathway/genome database)

Identifier: PWY-6291
Pathway class: Aroma Compound Biosynthesis; Sesquiterpenoid Biosynthesis
Linked pathways: (2E,6E)-farnesyl pyrophosphate -> trans, trans-farnesyl pyrophosphate biosynthesis
References: PMID 15464152, 19359488

Summary:
Supporting evidence for this pathway in Oryza sativa Japonica Group: Enzyme(s) that catalyzes one or more of the key reactions in this pathway were predicted in Oryza sativa Japonica Group. Summary from MetaCyc: Citrus-based cosmetic products occupy an important place in fragrance related industrial products. One of the main aroma contributing agents is a sesquiterpene called (+)-valencene, which is easily isolated from valencia oranges. It is also present in a number of other plant species. The biosynthesis of this sesquiterpene is facilitated by occurrence of the enzyme valencene synthase [PMID 15464152]. (+)-valencene has also been isolated from fungi. In grapes, anthers have been found to be the floral structures that produce high amounts of sesquiterpenes, indicative of their role in pollination via release of floral scent volatiles [PMID 19359488]. The volatiles accumulate in anthers during the prebloom period differing significantly from flower scent volatiles that accumulate during bloom, mainly attributed to other floral parts such as petals. The localization of the terpene synthase and its products in the anther presents a new way of studying the biology of scent formation and its use in the natural biology as pollinator attractant.

Reaction steps:
1. (2E,6E)-farnesyl pyrophosphate => 7-epi-α-selinene + pyrophosphate (EC 4.2.3.86; RXN-8609)
   no enzyme is linked to this step in the database
2. (2E,6E)-farnesyl pyrophosphate => (+)-valencene + pyrophosphate (EC 4.2.3.73; RXN-8608)
   enzyme: valencene synthase, encoded by Os08g0547900, Os01g0700500

Genes (2): Os08g0547900, Os01g0700500
